A KEGG organism pathway
Organism: Chania multitudinisentens (Prokaryotes > Bacteria > Enterobacteria > Chania)
Projected from a reference pathway through KEGG orthologs, so not all of it need apply to this organism.

## Reactions
  L-Tryptophan => L-Formylkynurenine. L-Tryptophan + Oxygen <=> L-Formylkynurenine (R00678, EC 1.13.11.11). Catalysed by tryptophan 2,3-dioxygenase: Z042_22185.
  3-Hydroxyanthranilate => Cinnavalininate. 2 3-Hydroxyanthranilate + 4 Oxygen <=> Cinnavalininate + 2 Superoxide + 2 Hydrogen peroxide + 2 H+ (R02670, EC 1.11.1.6). Catalysed by catalase: Z042_03200.
  Indolepyruvate => Indole-3-acetaldehyde. Indolepyruvate <=> Indole-3-acetaldehyde + CO2 (R01974, EC 4.1.1.74). Catalysed by indolepyruvate decarboxylase: Z042_04065.
  2-Oxoadipate => Glutaryl-CoA. 2-Oxoadipate + CoA + NAD+ <=> Glutaryl-CoA + CO2 + NADH + H+ (R01933, EC 1.2.1.-). Catalysed by dihydrolipoyl dehydrogenase: Z042_07250; 2-oxoglutarate dehydrogenase E2 component (dihydrolipoamide succinyltransferase): Z042_19940.
  Crotonoyl-CoA => (S)-3-Hydroxybutanoyl-CoA. (S)-3-Hydroxybutanoyl-CoA <=> Crotonoyl-CoA + H2O (R03026, EC 4.2.1.17). Catalysed by 3-hydroxyacyl-CoA dehydrogenase / enoyl-CoA hydratase / 3-hydroxybutyryl-CoA epimerase: fadJ (Z042_03760); 3-hydroxyacyl-CoA dehydrogenase / enoyl-CoA hydratase / 3-hydroxybutyryl-CoA epimerase / enoyl-CoA isomerase: fadB (Z042_13395).
  (S)-3-Hydroxybutanoyl-CoA => Acetoacetyl-CoA. (S)-3-Hydroxybutanoyl-CoA + NAD+ <=> Acetoacetyl-CoA + NADH + H+ (R01975, EC 1.1.1.35). Catalysed by 3-hydroxyacyl-CoA dehydrogenase / enoyl-CoA hydratase / 3-hydroxybutyryl-CoA epimerase: fadJ; 3-hydroxyacyl-CoA dehydrogenase / enoyl-CoA hydratase / 3-hydroxybutyryl-CoA epimerase / enoyl-CoA isomerase: fadB.
  Acetoacetyl-CoA => Acetyl-CoA. 2 Acetyl-CoA <=> CoA + Acetoacetyl-CoA (R00238, EC 2.3.1.9). Catalysed by acetyl-CoA C-acetyltransferase: Z042_02100, Z042_15725, Z042_16710, Z042_19335.

The pathway described above: Tryptophan metabolism - Chania multitudinisentens
KEGG pathway sfo00380
Class: Metabolism > Amino acid metabolism
